# Viral life cycle - HIV-1 - Obesumbacterium proteus
KEGG pathway opo03250
Organism: Obesumbacterium proteus (Prokaryotes > Bacteria > Enterobacteria > Obesumbacterium)
Projected from a reference pathway through KEGG orthologs, so not all of it need apply to this organism.
Class: Genetic Information Processing > Information processing in viruses

[Genes]
- DSM2777_04955: peptidylprolyl isomerase [K03767; EC 5.2.1.8]
